A KEGG organism pathway
Organism: Brachypodium distachyon (stiff brome) (Eukaryotes > Plants > Monocots > Grass family)
Genes are placed on KEGG's reference pathway by orthology. The organism may not use every step.

Genes
100825922: single-stranded DNA-binding protein, mitochondrial [K03111]
100823216: DNA polymerase I A, chloroplastic [K02335; EC 2.7.7.7]
100833898: DNA polymerase I A, chloroplastic isoform X1 [K02335; EC 2.7.7.7]
100835357: LOW QUALITY PROTEIN: replication protein A 70 kDa DNA-binding subunit A-like [K07466]
100845662: replication protein A 70 kDa DNA-binding subunit B [K07466]
100846308: replication protein A 70 kDa DNA-binding subunit A [K07466]
100846917: replication protein A 70 kDa DNA-binding subunit C isoform X1 [K07466]
104583264: replication protein A 70 kDa DNA-binding subunit C [K07466]
100837914: proliferating cell nuclear antigen isoform X1 [K04802]
100838825: proliferating cell nuclear antigen isoform X2 [K04802]
100843467: proliferating cell nuclear antigen [K04802]
100823226: DNA replication ATP-dependent helicase/nuclease DNA2 isoform X1 [K10742; EC 5.6.2.3, 3.1.-.-]
100821896: flap endonuclease 1-B [K04799; EC 3.1.-.-]
100826850: flap endonuclease 1-A [K04799; EC 3.1.-.-]
100843366: DNA ligase 1 [K10747; EC 6.5.1.1, 6.5.1.6, 6.5.1.7]
100840820: DNA polymerase alpha catalytic subunit isoform X1 [K02320; EC 2.7.7.7]
100844321: DNA polymerase alpha subunit B [K02321]
100824089: DNA primase small subunit-like isoform X1 [K02684; EC 2.7.7.102]
100835644: DNA primase small subunit [K02684; EC 2.7.7.102]
100832512: probable DNA primase large subunit [K02685]
100827521: DNA polymerase delta catalytic subunit [K02327; EC 2.7.7.7]
100831775: DNA polymerase delta small subunit [K02328]
100831421: protein IWS1 homolog A [K03504]
100827592: DNA polymerase delta subunit 4 [K03505]
100836085: uncharacterized protein LOC100836085 [K03505]
100829409: DNA polymerase epsilon catalytic subunit A [K02324; EC 2.7.7.7]
100828214: DNA polymerase epsilon subunit B isoform X1 [K02325; EC 2.7.7.7]
104584736: DNA polymerase epsilon subunit 3 [K02326; EC 2.7.7.7]
100824624: DNA replication licensing factor MCM2 isoform X1 [K02540; EC 5.6.2.3]
100823461: DNA replication licensing factor MCM3 homolog 2 isoform X1 [K02541; EC 5.6.2.3]
100821405: DNA replication licensing factor MCM4 [K02212; EC 5.6.2.3]
100831346: DNA replication licensing factor MCM5 [K02209; EC 5.6.2.3]
100835714: DNA replication licensing factor MCM6 isoform X1 [K02542; EC 5.6.2.3]
100834667: DNA replication licensing factor MCM7 [K02210; EC 5.6.2.3]
100821528: replication protein A 32 kDa subunit B [K10739]
100828397: replication protein A 32 kDa subunit A [K10739]
100837028: replication protein A 32 kDa subunit C isoform X1 [K10739]
112269359: replication protein A 32 kDa subunit B-like isoform X1 [K10739]
100829480: replication protein A 14 kDa subunit [K10740]
100836018: replication protein A 14 kDa subunit [K10740]
100841258: replication factor C subunit 1 [K10754]
100825772: replication factor C subunit 2 [K10755]
100829254: replication factor C subunit 4 [K10755]
100821930: replication factor C subunit 3 [K10756]
100835863: replication factor C subunit 3 [K10756]
100837911: replication factor C subunit 5 [K10756]
100841783: ribonuclease H2 subunit A [K10743; EC 3.1.26.4]
100841903: ribonuclease H2 subunit B isoform X2 [K10744]
100838095: ribonuclease H2 subunit C [K10745]

Name of this pathway: DNA replication - Brachypodium distachyon (stiff brome)
KEGG pathway bdi03030
Class: Genetic Information Processing > Replication and repair
